AGORA2 Brochothrix thermosphacta DSM 20171: Folate metabolism
Organism: Brochothrix thermosphacta DSM 20171
22 reactions and 15 genes.

1. 4-amino-4-deoxychorismate synthase (ADCS), EC 2.6.1.85
   chorismate + L-glutamine => 4-amino-4-deoxychorismate + L-glutamate  (cytosol)
   Genes: g.240107.CDS.483
   MetaNetX MNXR30623

2. dihydrofolate synthase (DHFS), EC 6.3.2.12
   ATP + Dihydropteroate + L-glutamate => ADP + 7,8-Dihydrofolate + H+ + phosphate  (cytosol)
   Genes: g.240107.CDS.689 and g.240107.CDS.689
   MetaNetX MNXR32670

3. dihydrofolate reductase (DHFOR2), EC 1.5.1.3
   7,8-Dihydrofolate + NADP+ <=> Folate + NADPH  (cytosol)
   Genes: g.240107.CDS.763 or g.240107.CDS.1489
   MetaNetX MNXR2269

4. Dihydrofolate Reductase (DHFR), EC 1.5.1.3
   7,8-Dihydrofolate + H+ + NADPH <=> NADP+ + 5,6,7,8-Tetrahydrofolate  (cytosol)
   Genes: g.240107.CDS.763 or g.240107.CDS.1489
   Rhea 15012; KEGG R00939; MetaNetX MNXR97401

5. TetrahydrofolateL-glutamate gamma-ligase (ADP-forming) (FPGS_tm), EC 6.3.2.17
   ATP + L-glutamate + 5,6,7,8-Tetrahydrofolate => ADP + H+ + phosphate + Tetrahydrofolyl-[Glu](2)  (cytosol)
   Genes: g.240107.CDS.689 and g.240107.CDS.689
   MetaNetX MNXR82872

6. Formate-Tetrahydrofolate Ligase (FTHFL), EC 6.3.2.17
   ATP + Formate + 5,6,7,8-Tetrahydrofolate => 10-Formyltetrahydrofolate + ADP + phosphate  (cytosol)
   Genes: g.240107.CDS.976
   MetaNetX MNXR2319

7. Folylpolyglutamate Synthetase (10Fthf) (FPGS7), EC 6.3.2.17
   10-Formyltetrahydrofolate + ATP + 4 L-glutamate => 10-formyltetrahydrofolate-[Glu](5) + ADP + 3 H2O + H+ + phosphate  (cytosol)
   Genes: g.240107.CDS.689 and g.240107.CDS.689
   MetaNetX MNXR81305

8. Methenyltetrahydrofolate Cyclohydrolase (MTHFC), EC 3.5.4.9
   H2O + 5,10-Methenyltetrahydrofolate <=> 10-Formyltetrahydrofolate + H+  (cytosol)
   Genes: g.240107.CDS.976 or (g.240107.CDS.102 and g.240107.CDS.102)
   Rhea 23703; KEGG R01655; MetaNetX MNXR101748

9. Glutamate formiminotransferase (EC 2.1.2.5) @ Glutamate formyltransferase (GLUFORT)
   5-Formiminotetrahydrofolate + L-glutamate <=> N-Formimidoyl-L-glutamate + H+ + 5,6,7,8-Tetrahydrofolate  (cytosol)
   Genes: g.240107.CDS.932
   MetaNetX MNXR32839

10. Glycine Cleavage System (GLYCL), EC 2.1.2.10
   Glycine + NAD+ + 5,6,7,8-Tetrahydrofolate => CO2 + 5,10-Methylenetetrahydrofolate + NADH + Ammonium  (cytosol)
   Genes: g.240107.CDS.961
   MetaNetX MNXR83036

11. methylenetetrahydrofolate reductase NADPH2 (METFR), EC 1.5.1.20
   5-Methyltetrahydrofolate + NADP+ <=> 2 H+ + 5,10-Methylenetetrahydrofolate + NADPH  (cytosol)
   Genes: g.240107.CDS.2115
   MetaNetX MNXR3645

12. Methylenetetrahydrofolate Dehydrogenase (NADP) (MTHFD), EC 1.5.1.5
   5,10-Methylenetetrahydrofolate + NADP+ <=> 5,10-Methenyltetrahydrofolate + NADPH  (cytosol)
   Genes: g.240107.CDS.102 and g.240107.CDS.102
   Rhea 22815; KEGG R01220; MetaNetX MNXR101749

13. aminomethyltransferase (FOMETR)
   5-formyltetrahydrofolate(2-) + H+ <=> H2O + 5,10-Methenyltetrahydrofolate  (cytosol)
   Genes: g.240107.CDS.961
   MetaNetX MNXR2272

14. dihydroneopterin aldolase (DHNPA), EC 4.1.2.25
   Dihydroneopterin => 2-Amino-4-hydroxy-6-hydroxymethyl-7,8-dihydropteridine + glycolaldehyde  (cytosol)
   Genes: g.240107.CDS.1329
   MetaNetX MNXR1567

15. dihydropteroate synthase (DHPS), EC 2.5.1.15
   2-Amino-4-hydroxy-6-hydroxymethyl-7,8-dihydropteridine + 4-Aminobenzoate => Dihydropteroate + H2O  (cytosol)
   Genes: g.240107.CDS.1084
   MetaNetX MNXR1587

16. 2-amino-4-hydroxy-6-hydroxymethyldihydropteridine diphosphokinase (HPPK), EC 2.7.6.3
   2-Amino-4-hydroxy-6-hydroxymethyl-7,8-dihydropteridine + ATP => 2-Amino-4-hydroxy-6-hydroxymethyl-7,8-dihydropteridine diphosphate + AMP + H+  (cytosol)
   Genes: g.240107.CDS.1408
   MetaNetX MNXR55638

17. dihydropteroate synthase (FOLD3), EC 2.5.1.15
   2-Amino-4-hydroxy-6-hydroxymethyl-7,8-dihydropteridine diphosphate + 4-Aminobenzoate => Dihydropteroate + Diphosphate  (cytosol)
   Genes: g.240107.CDS.1084
   MetaNetX MNXR69004

18. 5-Formethyltetrahydrofolate Cyclo-Ligase (FTHFCL), EC 6.3.3.2
   5-formyltetrahydrofolate(2-) + ATP => ADP + 5,10-Methenyltetrahydrofolate + phosphate  (cytosol)
   Genes: g.240107.CDS.838
   Rhea 10491; KEGG R02301; MetaNetX MNXR99668

19. GTP 7, 8-8, 9-Dihydrolase (r0120), EC 3.5.4.16
   GTP + H2O => Formamidopyrimidine nucleoside triphosphate  (cytosol)
   Genes: g.240107.CDS.1471 or g.240107.CDS.2067
   MetaNetX MNXR2834

20. Formamidopyrimidine Nucleoside Triphosphate 7, 8-8, 9-Dihydrolase (r0775), EC 3.5.4.16
   Formamidopyrimidine nucleoside triphosphate + H2O => 2,5-Diaminopyrimidine nucleoside triphosphate + Formate + H+  (cytosol)
   Genes: g.240107.CDS.1471 or g.240107.CDS.2067
   MetaNetX MNXR85297

21. GTP 7, 8-8, 9-Dihydrolase (r0777), EC 3.5.4.16
   2,5-Diaminopyrimidine nucleoside triphosphate => 2,5-Diamino-6-(5-triphosphoryl-3,4-trihydroxy-2-oxopentyl)- amino-4-oxopyrimidine  (cytosol)
   Genes: g.240107.CDS.1471 or g.240107.CDS.2067
   MetaNetX MNXR74388

22. 2-Amino-4-Hydroxy-6- (Erythro-1, 2, 3-Trihydroxypropyl) Dihydropteridine Triphosphate 7, 8-8, 9-Dihydrolase (r0708), EC 3.5.4.16
   7,8-dihydroneopterin 3-triphosphate(4-) + H2O => 2,5-Diamino-6-(5-triphosphoryl-3,4-trihydroxy-2-oxopentyl)- amino-4-oxopyrimidine  (cytosol)
   Genes: g.240107.CDS.1471 or g.240107.CDS.2067
   MetaNetX MNXR74304

Genes: g.240107.CDS.483, g.240107.CDS.763, g.240107.CDS.1489, g.240107.CDS.689, g.240107.CDS.1329, g.240107.CDS.1084, g.240107.CDS.961, g.240107.CDS.838, g.240107.CDS.976, g.240107.CDS.932, g.240107.CDS.1408, g.240107.CDS.2115, g.240107.CDS.102, g.240107.CDS.1471, g.240107.CDS.2067